Clusters of the STRING functional association network
Organism: Mesocricetus auratus
Each line gives the genes, then the name.

Slc49a4, Fam161b, Dcdc2a, Iqck, Dcdc2c, Cfap36, Kiaa0319, Tdp2, Agfg1, AU040320 -> Mixed, incl. Dyslexia-associated protein KIAA0319-like, and Domain in the Doublecortin (DCX) gene product
Dcdc2a, Kiaa0319, Tdp2, Agfg1, AU040320 -> Dyslexia-associated protein KIAA0319-like, and tyrosyl-DNA phosphodiesterase activity
Slc49a4, Fam161b, Iqck, Dcdc2c, Cfap36 -> Mixed, incl. BART domain, and Protein FAM161A/B
Thap12, Rft1, Tor1a, Thap11, Thap4, Mkrn2os, Spag16, Tor3a, Zar1l, Thap1, Thap3, Tor2a, Tor1aip1, Tor1b, Ankmy1 -> Mixed, incl. Zinc finger domain in CG10631, C. elegans LIN-15B and human P52rIPK., and Torsin
Myd88, Tirap, Tlr4, Ly96, Tlr9 -> Toll-like receptor 4 binding, and TIR domain binding
Thap12, Thap11, Thap4, Thap1, Thap3 -> Zinc finger domain in CG10631, C. elegans LIN-15B and human P52rIPK.
Tor1a, Spag16, Tor2a, Tor1aip1, Tor1b -> Torsin, and Torsin
ENSMAUP00000000116, Fto, Alkbh7, Cbll1, Igf2bp3, Ythdf2, Gpr174, Sobp, Mettl4, Alkbh4, Zc3h13, Rbm15, Virma, CUNH6orf47, Rbm27, Zbtb12, Abhd16b, ENSMAUP00000008557, ENSMAUP00000008653, Zfc3h1, Prrc2a, Abhd16a, Ythdf3, Alkbh5, Ssx2ip, Alkbh6, Mettl14, Mettl3, Gpank1, Mettl16, Zcchc4, Pcif1, Rbm26, Ythdf1, Wtap, Zfc3h1-2, Alkbh8 -> Mixed, incl. RNA N6-methyladenosine methyltransferase complex, and Alpha-ketoglutarate-dependent dioxygenase AlkB-like superfamily
ENSMAUP00000000116, Fto, Alkbh7, Cbll1, Igf2bp3, Ythdf2, Mettl4, Alkbh4, Zc3h13, Rbm15, Virma, Rbm27, ENSMAUP00000008557, ENSMAUP00000008653, Zfc3h1, Ythdf3, Alkbh5, Ssx2ip, Alkbh6, Mettl14, Mettl3, Mettl16, Zcchc4, Pcif1, Rbm26, Ythdf1, Wtap, Zfc3h1-2, Alkbh8 -> Mixed, incl. RNA N6-methyladenosine methyltransferase complex, and Alpha-ketoglutarate-dependent dioxygenase AlkB-like superfamily
ENSMAUP00000000116, Fto, Alkbh7, Cbll1, Igf2bp3, Mettl4, Alkbh4, Zc3h13, Rbm15, Virma, ENSMAUP00000008557, Ythdf3, Alkbh5, Ssx2ip, Alkbh6, Mettl14, Mettl3, Mettl16, Zcchc4, Ythdf1, Wtap, Alkbh8 -> RNA N6-methyladenosine methyltransferase complex, and Alpha-ketoglutarate-dependent dioxygenase AlkB-like superfamily
ENSMAUP00000000116, Fto, Cbll1, Igf2bp3, Zc3h13, Rbm15, Virma, ENSMAUP00000008557, Ythdf3, Alkbh5, Mettl14, Mettl3, Mettl16, Zcchc4, Ythdf1, Wtap, Alkbh8 -> RNA N6-methyladenosine methyltransferase complex, and Oxidative single-stranded RNA demethylation
ENSMAUP00000000116, Cbll1, Zc3h13, Rbm15, Virma, ENSMAUP00000008557, Mettl14, Mettl3, Mettl16, Zcchc4, Wtap -> RNA N6-methyladenosine methyltransferase complex
Zc3h13, Virma, Mettl14, Mettl3, Wtap -> RNA N6-methyladenosine methyltransferase complex
Alkbh7, Mettl4, Alkbh4, Ssx2ip, Alkbh6 -> Alpha-ketoglutarate-dependent dioxygenase AlkB-like superfamily, and DNA methylation on adenine
Rbm27, ENSMAUP00000008653, Zfc3h1, Rbm26, Zfc3h1-2 -> RNA-binding protein 26/27, and Exosome (RNase complex)
Gpr174, CUNH6orf47, Abhd16b, Prrc2a, Abhd16a, Gpank1 -> Mixed, incl. Phosphatidylserine catabolic process, and Protein PRRC2
Tubb3, Dclk1, Dclk1-2, Dcx, ENSMAUP00000023426 -> Neuronal migration protein doublecortin, chordata, and Netrin receptor binding
LOC106022935, Urm1, Tyw3, Dph5, Dtwd2, Uhrf1bp1, Tyw1, Elp4, Dph3, Mocs3, Pus10, Rtf2, Tp53i11, Trmt13, Lyrm9, Trmt1, Pcmt1, Bcap29, Prelid2, Dtwd1, Pdzd8, Fam219b, Thumpd1, ENSMAUP00000013236, Uhrf1bp1l, Elp3, Dph2, Slc41a3, Abitram, Dus4l, LOC101841645, Dph7, Spryd7, Dph1, Elp6, Arv1, Mcf2l, Tex2, Ctu2, Lcmt2, Dph6, Elp2, Trmt44, Ctu1 -> tRNA modification, and Peptidyl-diphthamide metabolic process
LOC106022935, Urm1, Tyw3, Dph5, Tyw1, Elp4, Dph3, Mocs3, Pus10, Rtf2, Trmt13, Lyrm9, Trmt1, Pcmt1, Thumpd1, Elp3, Dph2, Slc41a3, Abitram, LOC101841645, Dph7, Spryd7, Dph1, Elp6, Ctu2, Lcmt2, Dph6, Elp2, Trmt44, Ctu1 -> Mixed, incl. tRNA wobble uridine modification, and Peptidyl-diphthamide metabolic process
LOC106022935, Urm1, Dph5, Elp4, Dph3, Mocs3, Rtf2, Trmt13, Lyrm9, Trmt1, Thumpd1, Elp3, Dph2, LOC101841645, Dph7, Dph1, Elp6, Ctu2, Dph6, Elp2, Trmt44, Ctu1 -> tRNA wobble uridine modification, and Peptidyl-diphthamide metabolic process
LOC106022935, Urm1, Dph5, Elp4, Dph3, Mocs3, Elp3, Dph2, Dph7, Dph1, Elp6, Ctu2, Dph6, Elp2, Ctu1 -> Peptidyl-diphthamide metabolic process, and tRNA wobble uridine modification
Urm1, Elp4, Mocs3, Elp3, Elp6, Ctu2, Elp2, Ctu1 -> tRNA wobble uridine modification
LOC106022935, Dph5, Dph3, Dph2, Dph1, Dph6 -> Peptidyl-diphthamide metabolic process
Rtf2, Trmt13, Lyrm9, Trmt1, Thumpd1, LOC101841645, Trmt44 -> Mixed, incl. tRNA 2-O-methyltransferase activity, and Complex1_LYR-like
Tyw3, Tyw1, Pus10, Pcmt1, Slc41a3, Abitram, Spryd7, Lcmt2 -> Mixed, incl. Wybutosine metabolic process, and Magnesium:sodium antiporter activity
Bcap29, Pdzd8, ENSMAUP00000013236, Dus4l, Arv1, Mcf2l, Tex2 -> Mixed, incl. Synaptotagmin-like mitochondrial-lipid-binding domain, and Bap31/Bap29 transmembrane region
Tmbim4, Jpt2, Oxld1, Gm29797, Znf641, Tmem9, Ogfod3, Gtpbp1, Trim45, Dtd2, Jpt1, Smim26, Dtd1, LOC101826700 -> Mixed, incl. D-aminoacyl-tRNA deacylase activity, and Microtubule-associated protein Jupiter
Jpt2, Tmem9, Dtd2, Jpt1, Dtd1 -> D-Tyr-tRNA(Tyr) deacylase, and Microtubule-associated protein Jupiter
Tmbim4, Gm29797, Znf641, Gtpbp1, Trim45, LOC101826700 -> Mixed, incl. Ser-tRNA(Ala) hydrolase activity, and GTP binding protein 1-like, GTP-binding domain
ENSMAUP00000000065, Clcn1, Hesx1, Nova1, Mbnl3, LOC101844009, Qk, Esrp2, Mbnl1, Slc12a1, ENSMAUP00000004125, Rbm47, A1cf, Celf3, Ctxn2, Celf2, Apobec2, Rbm24, Paip2, Srpx2, Mbnl2, ENSMAUP00000014656, Arfgef3, Kcnh7, B3gntl1, LOC101824142, Zcchc24, Celf4, Fn3krp, Rbfox2, Rbpms, Myef2, Celf5, Rbfox1, Rbm38, Apobec1 -> Mixed, incl. Regulation of alternative mRNA splicing, via spliceosome, and mRNA Editing
ENSMAUP00000000065, Clcn1, Nova1, Mbnl3, Qk, Esrp2, Mbnl1, Rbm47, A1cf, Celf3, Celf2, Apobec2, Rbm24, Paip2, Srpx2, Mbnl2, ENSMAUP00000014656, Zcchc24, Celf4, Rbfox2, Rbpms, Celf5, Rbfox1, Rbm38, Apobec1 -> Regulation of alternative mRNA splicing, via spliceosome, and mRNA Editing
ENSMAUP00000000065, Clcn1, Nova1, Mbnl3, Qk, Esrp2, Mbnl1, Celf3, Celf2, Rbm24, Paip2, Mbnl2, ENSMAUP00000014656, Celf4, Rbfox2, Rbpms, Celf5, Rbfox1, Rbm38 -> Regulation of alternative mRNA splicing, via spliceosome, and Polyadenylate-binding protein-interacting protein 2-like
Clcn1, Mbnl3, Qk, Esrp2, Mbnl1, Celf3, Rbm24, Mbnl2, Celf4, Rbfox2, Rbpms, Rbfox1, Rbm38 -> RNA binding protein fox-1 homolog 1-like, and Regulation of alternative mRNA splicing, via spliceosome
Qk, Esrp2, Rbm24, Rbfox2, Rbpms, Rbfox1, Rbm38 -> Mixed, incl. RNA binding protein fox-1 homolog 1-like, and Positive regulation of skeletal muscle fiber differentiation
Clcn1, Mbnl3, Mbnl1, Celf3, Mbnl2 -> Mixed, incl. CELF-3/4/5/6, RNA recognition motif 1, and Regulatory region RNA binding
Rbm47, A1cf, Apobec2, Srpx2, Zcchc24, Apobec1 -> Formation of the Editosome, and HYR domain
Hesx1, LOC101844009, Slc12a1, ENSMAUP00000004125, Ctxn2, Arfgef3, Kcnh7, B3gntl1, LOC101824142, Fn3krp, Myef2 -> Mixed, incl. Fructosamine/Ketosamine-3-kinase, and Coiled-coil domain-containing protein 167
Hesx1, Slc12a1, Ctxn2, Arfgef3, Kcnh7, Myef2 -> Mixed, incl. Solute carrier family 12 member 1/2, and Cortexin
LOC101844009, ENSMAUP00000004125, B3gntl1, LOC101824142, Fn3krp -> Fructosamine/Ketosamine-3-kinase, and Coiled-coil domain-containing protein 167
Prrg4, Tex36, Tex37, Tex22, Zbtb48, Glt6d1, 4930402F06Rik, Stk11ip, Irf6, Stpg3, Sppl2c, Sppl2b, Clmp -> Mixed, incl. Peptidase A22B, signal peptide peptidase, and Glycosyltransferase family 6
